Organism: Petrotoga mexicana DSM 14811. Proteins placed by automatic annotation (unreviewed entries).

Member: glucuronate isomerase (EC 5.3.1.12). Genes: uxaC (X927_05620, A0A2K1P9I9)
  aldehydo-D-galacturonate = keto-D-tagaturonate [RHEA:27702]
  D-glucuronate = D-fructuronate [RHEA:13049]

Pathway: pentose and glucuronate interconversion (carbohydrate metabolism) in Petrotoga mexicana DSM 14811.
